Organism: Triticum aestivum
Source: MapMan bin assignment (PLAZA 5.0)

Genes assigned to this bin (3):
- LOC123145542 (DExH-box ATP-dependent RNA helicase DExH15 chloroplastic)
- LOC123128420 (DExH-box ATP-dependent RNA helicase DExH15 chloroplastic)
- LOC123138288 (DExH-box ATP-dependent RNA helicase DExH15 chloroplastic)

MapMan bin: RNA processing > organelle machinery > pre-mRNA splicing > plastidial RNA splicing > group-II intron splicing > RNA helicase (ISE2)
Identifier: 16.11.4.1.1.3
Parent bin: RNA processing > organelle machinery > pre-mRNA splicing > plastidial RNA splicing > group-II intron splicing
